Organism: Bifidobacterium catulorum. Proteins placed by automatic annotation (unreviewed entries).

Sub-pathway: acetyl-CoA from acetate
Step 1 of 2: acetate kinase (EC 2.7.2.1). Genes: ackA (DF200_00855, A0A2U2MVD1)
  acetate + ATP = acetyl phosphate + ADP [RHEA:11352]

Pathway: acetyl-CoA biosynthesis (metabolic intermediate biosynthesis) in Bifidobacterium catulorum.
